Chromatin organisation > post-translational histone modification > histone methylation > lysine methylation > class-I histone methyltransferase activities > PRC2 histone methylation complex > VRN/FIS/EMF core subcomplexes > catalytic component CLF/SWN/MEA
Lotus japonicus, MapMan bin assignment (MapMan store resource 543)

Identifier: 12.3.1.1.2.1.1.4
Parent bin: Chromatin organisation > post-translational histone modification > histone methylation > lysine methylation > class-I histone methyltransferase activities > PRC2 histone methylation complex > VRN/FIS/EMF core subcomplexes

Genes assigned to this bin (3):
- lotjagi2g1v0010500
- lotjagi2g1v0403200
- lotjagi5g1v0244300
